Pathway: Valine, leucine and isoleucine degradation - Corynebacterium accolens
KEGG pathway cacc00280
Organism: Corynebacterium accolens (Prokaryotes > Bacteria > Actinomycetota > Corynebacterium)
Projected from a reference pathway through KEGG orthologs, so not all of it need apply to this organism.
Class: Metabolism > Amino acid metabolism

[Reactions]
  L-Leucine <=> 4-Methyl-2-oxopentanoate. L-Leucine + 2-Oxoglutarate <=> 4-Methyl-2-oxopentanoate + L-Glutamate (R01090, EC 2.6.1.42). Catalysed by branched-chain amino acid aminotransferase: ilvE (CACC_08380).
  Enzyme N6-(dihydrolipoyl)lysine => Enzyme N6-(lipoyl)lysine. Enzyme N6-(dihydrolipoyl)lysine + NAD+ <=> Enzyme N6-(lipoyl)lysine + NADH + H+ (R07618, EC 1.8.1.4). Catalysed by dihydrolipoyl dehydrogenase: lpd1 (CACC_01355), lpd2 (CACC_01460).
  Propanoyl-CoA => (S)-Methylmalonyl-CoA. ATP + Propanoyl-CoA + HCO3- <=> ADP + Orthophosphate + (S)-Methylmalonyl-CoA (R01859, EC 6.4.1.3). Catalysed by acetyl-CoA/propionyl-CoA/long-chain acyl-CoA carboxylase, biotin carboxylase, biotin carboxyl carrier protein: accA1 (CACC_03075), accC1 (CACC_03270); propionyl-CoA/long-chain acyl-CoA carboxylase carboxyl transferase subunit: accD1 (CACC_03105); acyl-CoA carboxylase epsilon subunit: CACC_03100.
  Acetyl-CoA <=> Acetoacetyl-CoA. 2 Acetyl-CoA <=> CoA + Acetoacetyl-CoA (R00238, EC 2.3.1.9). Catalysed by acetyl-CoA C-acetyltransferase: CACC_08800.
  (S)-3-Hydroxyisobutyrate <=> (S)-Methylmalonate semialdehyde. (S)-3-Hydroxyisobutyrate + NAD+ <=> (S)-Methylmalonate semialdehyde + NADH + H+ (R05066, EC 1.1.1.31). Catalysed by 3-hydroxyisobutyrate dehydrogenase: mmsB (CACC_01835).
  Acetoacetate <=> Acetoacetyl-CoA. Succinyl-CoA + Acetoacetate <=> Succinate + Acetoacetyl-CoA (R00410, EC 2.8.3.5). Catalysed by 3-oxoacid CoA-transferase subunit A: scoA (CACC_08790); 3-oxoacid CoA-transferase subunit B: scoB (CACC_08785).
  L-Valine <=> 3-Methyl-2-oxobutanoic acid. L-Valine + 2-Oxoglutarate <=> 3-Methyl-2-oxobutanoic acid + L-Glutamate (R01214, EC 2.6.1.42). Catalysed by branched-chain amino acid aminotransferase: ilvE.
  L-Isoleucine <=> (S)-3-Methyl-2-oxopentanoic acid. L-Isoleucine + 2-Oxoglutarate <=> (S)-3-Methyl-2-oxopentanoic acid + L-Glutamate (R02199, EC 2.6.1.42). Catalysed by branched-chain amino acid aminotransferase: ilvE.
  L-3-Aminoisobutanoate <=> (S)-Methylmalonate semialdehyde. L-3-Aminoisobutanoate + 2-Oxoglutarate <=> (S)-Methylmalonate semialdehyde + L-Glutamate (R04188, EC 2.6.1.22). Catalysed by 4-aminobutyrate aminotransferase / (S)-3-amino-2-methylpropionate transaminase / 5-aminovalerate transaminase: davT (CACC_00520).
